A KEGG organism pathway
Organism: Plutella xylostella (diamondback moth) (Eukaryotes > Animals > Insects > Lepidoptera)
The steps and any description are KEGG's general ones. This genome's genes are matched to them by orthology.

## Reactions
* Pyruvate + Thiamin diphosphate => 2-(alpha-Hydroxyethyl)thiamine diphosphate. Pyruvate + Thiamin diphosphate <=> 2-(alpha-Hydroxyethyl)thiamine diphosphate + CO2 (R00014, EC 1.2.4.1). Catalysed by pyruvate dehydrogenase E1 component subunit beta: Pdhb (105389979).
* 2-(alpha-Hydroxyethyl)thiamine diphosphate + Enzyme N6-(lipoyl)lysine <=> [Dihydrolipoyllysine-residue acetyltransferase] S-acetyldihydrolipoyllysine + Thiamin diphosphate (R03270, EC 1.2.4.1). Catalysed by pyruvate dehydrogenase E1 component subunit beta: Pdhb.
* (S)-Malate <=> Pyruvate + CO2. (S)-Malate + NADP+ <=> Pyruvate + CO2 + NADPH + H+ (R00216, EC 1.1.1.40). Catalysed by malate dehydrogenase (oxaloacetate-decarboxylating)(NADP+): Men-b (105385124), 105382451.
* Oxaloacetate <=> (S)-Malate. (S)-Malate + NAD+ <=> Oxaloacetate + NADH + H+ (R00342, EC 1.1.1.37). Catalysed by malate dehydrogenase: Mdh1 (105383268); malate dehydrogenase: LOC105388980 (105388980), Mdh2 (105394135).
* Phosphoenolpyruvate => Pyruvate. ATP + Pyruvate <=> ADP + Phosphoenolpyruvate (R00200, EC 2.7.1.40). Catalysed by pyruvate kinase: LOC105395671 (105395671), LOC105385900 (105385900).
* Acetyl phosphate => Acetate. Acetyl phosphate + H2O <=> Acetate + Orthophosphate (R00317, EC 3.6.1.7). Catalysed by acylphosphatase: LOC105381657 (105381657), LOC105384729 (105384729), LOC105384735 (105384735).
* Acetate <=> Acetyl adenylate. ATP + Acetate <=> Diphosphate + Acetyl adenylate (R00316, EC 6.2.1.1). Catalysed by acetyl-CoA synthetase: AcCoAS (105398062).
* Acetyl adenylate <=> Acetyl-CoA. Acetyl adenylate + CoA <=> AMP + Acetyl-CoA (R00236, EC 6.2.1.1). Catalysed by acetyl-CoA synthetase: AcCoAS.
* Acetyl-CoA => Acetoacetyl-CoA. 2 Acetyl-CoA <=> CoA + Acetoacetyl-CoA (R00238, EC 2.3.1.9). Catalysed by acetyl-CoA C-acetyltransferase: Acat1 (105383944).
* Pyruvate => Oxaloacetate. ATP + Pyruvate + HCO3- <=> ADP + Orthophosphate + Oxaloacetate (R00344, EC 6.4.1.1). Catalysed by pyruvate carboxylase: PCB (105390500).
* Phosphoenolpyruvate => Pyruvate. Nucleoside triphosphate + Pyruvate <=> NDP + Phosphoenolpyruvate (R02320, EC 2.7.1.40). Catalysed by pyruvate kinase: LOC105395671, LOC105385900.
* Oxaloacetate <=> Phosphoenolpyruvate. GTP + Oxaloacetate <=> GDP + Phosphoenolpyruvate + CO2 (R00431, EC 4.1.1.32). Catalysed by phosphoenolpyruvate carboxykinase (GTP): 105395850.
* Oxaloacetate <=> Phosphoenolpyruvate. ITP + Oxaloacetate <=> IDP + Phosphoenolpyruvate + CO2 (R00726, EC 4.1.1.32). Catalysed by phosphoenolpyruvate carboxykinase (GTP): 105395850.
* (S)-Malate <=> Fumarate. (S)-Malate <=> Fumarate + H2O (R01082, EC 4.2.1.2). Catalysed by fumarate hydratase, class II: LOC105380827 (105380827).
* (S)-Lactate <=> Pyruvate. (S)-Lactate + NAD+ <=> Pyruvate + NADH + H+ (R00703, EC 1.1.1.27). Catalysed by L-lactate dehydrogenase: Ldh (105389670).
* Ethanol <=> Acetaldehyde. Ethanol + NADP+ <=> Acetaldehyde + NADPH + H+ (R00746, EC 1.1.1.2). Catalysed by alcohol dehydrogenase (NADP+): LOC105398444 (105398444).
* Acetaldehyde <=> Acetate. Acetaldehyde + NAD+ + H2O <=> Acetate + NADH + H+ (R00710, EC 1.2.1.3). Catalysed by aldehyde dehydrogenase (NAD+): 105382838, Aldh (105390940); aldehyde dehydrogenase family 7 member A1: Aldh7A1 (105385639).
* Ethanol <=> Acetaldehyde. Ethanol + NAD+ <=> Acetaldehyde + NADH + H+ (R00754, EC 1.1.1.1). Catalysed by S-(hydroxymethyl)glutathione dehydrogenase / alcohol dehydrogenase: Fdh (105397287).
* (R)-S-Lactoylglutathione => (R)-Lactate. (R)-S-Lactoylglutathione + H2O <=> Glutathione + (R)-Lactate (R01736, EC 3.1.2.6). Catalysed by hydroxyacylglutathione hydrolase: tzn (105385000).
* (R)-Lactaldehyde <=> Methylglyoxal. (R)-Lactaldehyde + NAD+ <=> Methylglyoxal + NADH + H+ (R02527, EC 1.1.1.79). Catalysed by glyoxylate/hydroxypyruvate reductase: LOC105381750 (105381750), LOC105382297 (105382297), LOC105385743 (105385743), LOC105382095 (105382095).
* (R)-S-Lactoylglutathione <=> Methylglyoxal. (R)-S-Lactoylglutathione <=> Glutathione + Methylglyoxal (R02530, EC 4.4.1.5). Catalysed by lactoylglutathione lyase: Glo1 (105393509).

## Compounds on the reference map, across all species
Pyruvate; Acetyl-CoA; Acetate; Oxaloacetate; Succinate; Formate; Thiamin diphosphate; Phosphoenolpyruvate; Malonyl-CoA; Acetaldehyde; Fumarate; (S)-Malate; (S)-Lactate; Acetyl phosphate; (R)-Lactate; Acetoacetyl-CoA; (S)-Lactaldehyde; Ethanol; Methylglyoxal; (R)-Lactaldehyde; (R)-2-Hydroxybutane-1,2,4-tricarboxylate; (R)-2-Ethylmalate; alpha-Isopropylmalate; Acetylenedicarboxylate; (R)-S-Lactoylglutathione; 2-Hydroxyethylenedicarboxylate; 2-(alpha-Hydroxyethyl)thiamine diphosphate; Acetyl adenylate; 2-Propylmalate; Enzyme N6-(lipoyl)lysine; Enzyme N6-(dihydrolipoyl)lysine; [Dihydrolipoyllysine-residue acetyltransferase] S-acetyldihydrolipoyllysine

This pathway is Pyruvate metabolism - Plutella xylostella (diamondback moth).
KEGG pathway pxy00620
Class: Metabolism > Carbohydrate metabolism

## Related pathways
* Glycolysis / Gluconeogenesis; Citrate cycle (TCA cycle); Fatty acid biosynthesis; Alanine, aspartate and glutamate metabolism; Glycine, serine and threonine metabolism; Valine, leucine and isoleucine biosynthesis; Glyoxylate and dicarboxylate metabolism; Propanoate metabolism; Butanoate metabolism; Nicotinate and nicotinamide metabolism
